Glycolysis / Gluconeogenesis - Physcomitrium patens (spreading earthmoss)
KEGG pathway ppp00010
Organism: Physcomitrium patens (spreading earthmoss) (Eukaryotes > Plants > other Land plants > Mosses)
Genes are placed on KEGG's reference pathway by orthology. The organism may not use every step.
Class: Metabolism > Carbohydrate metabolism

Glycolysis (Embden-Meyerhof pathway), glucose => pyruvate (module M00001, complete in this genome)
1. alpha-D-Glucose => alpha-D-Glucose 6-phosphate. ATP + alpha-D-Glucose <=> ADP + alpha-D-Glucose 6-phosphate (R01786, EC 2.7.1.1). Catalysed by hexokinase: 112274461, 112274677, 112276147, 112278758, 112286038, 112287299, 112291479, 112292192, 112292329, 112294977, 112296150.
2. alpha-D-Glucose 6-phosphate <=> D-Fructose 6-phosphate (R13199, EC 5.3.1.9). Catalysed by glucose-6-phosphate isomerase: 112277588, 112278436, 112282436, 112283646, 112293715.
3. D-Fructose 6-phosphate => D-Fructose 1,6-bisphosphate. ATP + D-Fructose 6-phosphate <=> ADP + D-Fructose 1,6-bisphosphate (R00756, EC 2.7.1.11). Catalysed by 6-phosphofructokinase 1: 112273596, 112283154, 112286176, 112286560, 112286452, 112288805, 112291863, 112293526.
4. D-Fructose 1,6-bisphosphate <=> Glycerone phosphate + D-Glyceraldehyde 3-phosphate (R01068, EC 4.1.2.13). Catalysed by fructose-bisphosphate aldolase, class I: 112274252, 112277134, 112278816, 112279073, 112283980, 112283970, 112286803, 112288223, 112292683, 112295340.
5. Glycerone phosphate <=> D-Glyceraldehyde 3-phosphate. D-Glyceraldehyde 3-phosphate <=> Glycerone phosphate (R01015, EC 5.3.1.1). Catalysed by triosephosphate isomerase (TIM): 112276929, 112278222, 112283121, 112288984, 112293281, 112295250.
6. D-Glyceraldehyde 3-phosphate <=> 3-Phospho-D-glyceroyl phosphate. D-Glyceraldehyde 3-phosphate + Orthophosphate + NAD+ <=> 3-Phospho-D-glyceroyl phosphate + NADH + H+ (R01061, EC 1.2.1.12). Catalysed by glyceraldehyde 3-phosphate dehydrogenase (phosphorylating): 112273064, 112275597, 112274459, 112276094, 112276322, 112277008, 112283222, 112283220, 112285514, 112295454.
7. 3-Phospho-D-glyceroyl phosphate <=> 3-Phospho-D-glycerate. ATP + 3-Phospho-D-glycerate <=> ADP + 3-Phospho-D-glyceroyl phosphate (R01512, EC 2.7.2.3). Catalysed by phosphoglycerate kinase: 112281452, 112289291, 112289575, 112287899, 112287890, 112291435, 112290663, 112290688.
8. 3-Phospho-D-glycerate <=> 2-Phospho-D-glycerate. 2-Phospho-D-glycerate <=> 3-Phospho-D-glycerate (R01518, EC 5.4.2.11, 5.4.2.12). Catalysed by 2,3-bisphosphoglycerate-dependent phosphoglycerate mutase: 112273337, 112282041, 112293085, 112292564; 2,3-bisphosphoglycerate-independent phosphoglycerate mutase: 112277448, 112279711, 112287967, 112294175; 2,3-bisphosphoglycerate-dependent phosphoglycerate mutase: 112276858, 112285394.
9. 2-Phospho-D-glycerate <=> Phosphoenolpyruvate. 2-Phospho-D-glycerate <=> Phosphoenolpyruvate + H2O (R00658, EC 4.2.1.11). Catalysed by enolase 1/2/3: 112277838, 112279595, 112280227, 112290573, 112292765.
10. Phosphoenolpyruvate => Pyruvate. ATP + Pyruvate <=> ADP + Phosphoenolpyruvate (R00200, EC 2.7.1.40). Catalysed by pyruvate kinase: 112275010, 112275235, 112275180, 112275062, 112278616, 112281031, 112280077, 112280256, 112285594, 112285036, 112286604, 112286572, 112289845, 112289857, 112291986, 112291768, 112292380, 112294523, 112296103, 112295924.

Gluconeogenesis, oxaloacetate => fructose-6P (module M00003, complete in this genome)
1. Oxaloacetate => Phosphoenolpyruvate. ATP + Oxaloacetate <=> ADP + Phosphoenolpyruvate + CO2 (R00341, EC 4.1.1.49). Catalysed by phosphoenolpyruvate carboxykinase (ATP): 112277699, 112281617, 112280280, 112290510.
2. Phosphoenolpyruvate <=> 2-Phospho-D-glycerate. Reaction R00658 (112277838, 112279595, 112280227, 112290573, 112292765), as in step 9 of module M00001.
3. 2-Phospho-D-glycerate <=> 3-Phospho-D-glycerate. Reaction R01518 (112273337, 112282041, 112293085, 112292564, 112277448, 112279711, 112287967, 112294175, 112276858, 112285394), as in step 8 of module M00001.
4. 3-Phospho-D-glycerate <=> 3-Phospho-D-glyceroyl phosphate. Reaction R01512 (112281452, 112289291, 112289575, 112287899, 112287890, 112291435, 112290663, 112290688), as in step 7 of module M00001.
5. 3-Phospho-D-glyceroyl phosphate <=> D-Glyceraldehyde 3-phosphate. Reaction R01061 (112273064, 112275597, 112274459, 112276094, 112276322, 112277008, 112283222, 112283220, 112285514, 112295454), as in step 6 of module M00001.
6. D-Glyceraldehyde 3-phosphate <=> Glycerone phosphate. Reaction R01015 (112276929, 112278222, 112283121, 112288984, 112293281, 112295250), as in step 5 of module M00001.
7. Glycerone phosphate + D-Glyceraldehyde 3-phosphate <=> D-Fructose 1,6-bisphosphate. Reaction R01068 (112274252, 112277134, 112278816, 112279073, 112283980, 112283970, 112286803, 112288223, 112292683, 112295340), as in step 4 of module M00001.
8. D-Fructose 1,6-bisphosphate => D-Fructose 6-phosphate. D-Fructose 1,6-bisphosphate + H2O <=> D-Fructose 6-phosphate + Orthophosphate (R00762, EC 3.1.3.11). Catalysed by fructose-1,6-bisphosphatase I: 112272655, 112274955, 112276369, 112279272, 112285065, 112290176, 112295361.

Pyruvate oxidation, pyruvate => acetyl-CoA (module M00307, complete in this genome)
1. Pyruvate + Thiamin diphosphate => 2-(alpha-Hydroxyethyl)thiamine diphosphate. Pyruvate + Thiamin diphosphate <=> 2-(alpha-Hydroxyethyl)thiamine diphosphate + CO2 (R00014, EC 1.2.4.1, 4.1.1.1). Catalysed by pyruvate dehydrogenase E1 component subunit alpha: 112280645, 112281163, 112282079, 112287069, 112286852, 112289574, 112292820; pyruvate dehydrogenase E1 component subunit beta: 112273681, 112275926, 112276394, 112286153; pyruvate decarboxylase: 112272626, 112279835, 112280335, 112280457, 112294195.
2. 2-(alpha-Hydroxyethyl)thiamine diphosphate + Enzyme N6-(lipoyl)lysine <=> [Dihydrolipoyllysine-residue acetyltransferase] S-acetyldihydrolipoyllysine + Thiamin diphosphate (R03270, EC 1.2.4.1). Catalysed by pyruvate dehydrogenase E1 component subunit alpha: 112280645, 112281163, 112282079, 112287069, 112286852, 112289574, 112292820; pyruvate dehydrogenase E1 component subunit beta: 112273681, 112275926, 112276394, 112286153.
3. [Dihydrolipoyllysine-residue acetyltransferase] S-acetyldihydrolipoyllysine <=> Acetyl-CoA + Enzyme N6-(dihydrolipoyl)lysine. Acetyl-CoA + Enzyme N6-(dihydrolipoyl)lysine <=> CoA + [Dihydrolipoyllysine-residue acetyltransferase] S-acetyldihydrolipoyllysine (R02569, EC 2.3.1.12). Catalysed by pyruvate dehydrogenase E2 component (dihydrolipoyllysine-residue acetyltransferase): 112279806, 112286355, 112290852, 112292132, 112292606.
* Alternative to steps 1-3: Pyruvate => Acetyl-CoA. Pyruvate + CoA + NAD+ <=> Acetyl-CoA + CO2 + NADH + H+ (R00209, EC 1.2.1.104). Catalysed by pyruvate dehydrogenase E1 component subunit alpha: 112280645, 112281163, 112282079, 112287069, 112286852, 112289574, 112292820; pyruvate dehydrogenase E1 component subunit beta: 112273681, 112275926, 112276394, 112286153; dihydrolipoyl dehydrogenase: 112279495, 112285656, 112290022, 112294508; pyruvate dehydrogenase E2 component (dihydrolipoyllysine-residue acetyltransferase): 112279806, 112286355, 112290852, 112292132, 112292606.
4. Enzyme N6-(dihydrolipoyl)lysine <=> Enzyme N6-(lipoyl)lysine. Enzyme N6-(dihydrolipoyl)lysine + NAD+ <=> Enzyme N6-(lipoyl)lysine + NADH + H+ (R07618, EC 1.8.1.4). Catalysed by dihydrolipoyl dehydrogenase: 112279495, 112285656, 112290022, 112294508.

Further reactions
* alpha-D-Glucose <=> beta-D-Glucose (R01602, EC 5.1.3.3). Catalysed by aldose 1-epimerase: 112287637.
* beta-D-Glucose => beta-D-Glucose 6-phosphate. ATP + beta-D-Glucose <=> ADP + beta-D-Glucose 6-phosphate (R01600, EC 2.7.1.1). Catalysed by hexokinase: 112274461, 112274677, 112276147, 112278758, 112286038, 112287299, 112291479, 112292192, 112292329, 112294977, 112296150.
* alpha-D-Glucose 6-phosphate <=> beta-D-Glucose 6-phosphate (R02739, EC 5.1.3.15, 5.3.1.9). Catalysed by glucose-6-phosphate 1-epimerase: 112279058, 112282732, 112283328, 112284766; glucose-6-phosphate isomerase: 112277588, 112278436, 112282436, 112283646, 112293715.
* alpha-D-Glucose 6-phosphate <=> beta-D-Fructose 6-phosphate (R02740, EC 5.3.1.9). Catalysed by glucose-6-phosphate isomerase: 112277588, 112278436, 112282436, 112283646, 112293715.
* D-Fructose 6-phosphate <=> D-Fructose 1,6-bisphosphate. Diphosphate + D-Fructose 6-phosphate <=> Orthophosphate + D-Fructose 1,6-bisphosphate (R00764, EC 2.7.1.90). Catalysed by diphosphate-dependent phosphofructokinase: 112274296, 112281835, 112292326, 112295193.
* D-Glyceraldehyde 3-phosphate => 3-Phospho-D-glycerate. D-Glyceraldehyde 3-phosphate + NADP+ + H2O <=> 3-Phospho-D-glycerate + NADPH + H+ (R01058, EC 1.2.1.9). Catalysed by glyceraldehyde-3-phosphate dehydrogenase (NADP+): 112272971, 112276110, 112276689, 112276475, 112294311.
* 2,3-Bisphospho-D-glycerate => 2-Phospho-D-glycerate. 2,3-Bisphospho-D-glycerate + H2O <=> 2-Phospho-D-glycerate + Orthophosphate (R09532, EC 3.1.3.80). Catalysed by multiple inositol-polyphosphate phosphatase / 2,3-bisphosphoglycerate 3-phosphatase: 112276329, 112285927.
* Pyruvate <=> Phosphoenolpyruvate. ATP + Pyruvate + Orthophosphate <=> AMP + Phosphoenolpyruvate + Diphosphate (R00206, EC 2.7.9.1). Catalysed by pyruvate, orthophosphate dikinase: 112282274.
* Acetate => Acetyl-CoA. ATP + Acetate + CoA <=> AMP + Diphosphate + Acetyl-CoA (R00235, EC 6.2.1.1). Catalysed by acetyl-CoA synthetase: 112273450, 112286963, 112288755; acetate/butyrate---CoA ligase: 112286775.
* 2-(alpha-Hydroxyethyl)thiamine diphosphate => Acetaldehyde. Acetaldehyde + Thiamin diphosphate <=> 2-(alpha-Hydroxyethyl)thiamine diphosphate (R00755, EC 4.1.1.1). Catalysed by pyruvate decarboxylase: 112272626, 112279835, 112280335, 112280457, 112294195.
* Acetaldehyde <=> Acetate. Acetaldehyde + NAD+ + H2O <=> Acetate + NADH + H+ (R00710, EC 1.2.1.3). Catalysed by aldehyde dehydrogenase (NAD+): 112274791, 112282926, 112281305, 112286636, 112294761, 112295892; aldehyde dehydrogenase family 7 member A1: 112278756.
* (S)-Lactate <=> Pyruvate. (S)-Lactate + NAD+ <=> Pyruvate + NADH + H+ (R00703, EC 1.1.1.27). Catalysed by L-lactate dehydrogenase: 112274255, 112275383, 112295180.
* Ethanol <=> Acetaldehyde. Ethanol + NADP+ <=> Acetaldehyde + NADPH + H+ (R00746, EC 1.1.1.2). Catalysed by alcohol dehydrogenase (NADP+): 112282467, 112287463, 112290038.
* Ethanol <=> Acetaldehyde. Ethanol + NAD+ <=> Acetaldehyde + NADH + H+ (R00754, EC 1.1.1.1). Catalysed by S-(hydroxymethyl)glutathione dehydrogenase / alcohol dehydrogenase: 112274159, 112290780, 112294548, 112295757.
* D-Glucose 1-phosphate <=> alpha-D-Glucose 6-phosphate (R00959, EC 5.4.2.2). Catalysed by phosphoglucomutase: 112277516, 112286951, 112293410, 112292642.

Modules complete in this genome
* Glycolysis, core module involving three-carbon compounds (M00002)
* Gluconeogenesis, oxaloacetate => fructose-6P (M00003)
* Glycolysis (Embden-Meyerhof pathway), glucose => pyruvate (M00001)
* Pyruvate oxidation, pyruvate => acetyl-CoA (M00307)
